# Cellular respiration > oxidative phosphorylation > NADH dehydrogenase complex > non-core modules > component P1

Organism: Beta vulgaris subsp. vulgaris
Source: MapMan bin assignment (MapMan store resource 534)

Genes assigned to this bin (1):
- bv2_041860_jrmt

Identifier: 2.4.1.4.8
Parent bin: Cellular respiration > oxidative phosphorylation > NADH dehydrogenase complex > non-core modules
